Organism: Glycine max
Source: MapMan bin assignment (MapMan store resource 533)

Genes assigned to this bin (1):
- LOC100784492 (nudix hydrolase 1)

MapMan bin: Coenzyme metabolism > tetrahydrofolate metabolism > pterin biosynthesis > Nudix-type hydrolase
Identifier: 7.5.2.2
Parent bin: Coenzyme metabolism > tetrahydrofolate metabolism > pterin biosynthesis
